DTTP biosynthesis in Streptomyces liliifuscus

Class: Pyrimidine metabolism. Proteins placed by automatic annotation (unreviewed entries).

Member: thymidylate synthase (FAD) (EC 2.1.1.148). Genes: thyX (JEQ17_13775, A0A7T7I3N3)
  dUMP + (6R)-5,10-methylene-5,6,7,8-tetrahydrofolate + NADPH + H(+) = dTMP + (6S)-5,6,7,8-tetrahydrofolate + NADP(+) [RHEA:29043]
